L-methionine biosynthesis via salvage pathway in Streptococcus pantholopis

Class: Amino-acid biosynthesis. Proteins placed by automatic annotation (unreviewed entries).

Sub-pathway: S-methyl-5-thio-alpha-D-ribose 1-phosphate from S-methyl-5'-thioadenosine (hydrolase route)
Step 1 of 2: adenosylhomocysteine nucleosidase (EC 3.2.2.9). Genes: A0O21_04110 (A0A172Q729)
  5'-deoxyadenosine + H2O = 5-deoxy-D-ribose + adenine [RHEA:29859]
